Porphyrin metabolism - Spiribacter sp. 2438
KEGG pathway spiz00860
Organism: Spiribacter sp. 2438 (Prokaryotes > Bacteria > other Gammaproteobacteria > Spiribacter)
Genes are placed on KEGG's reference pathway by orthology. The organism may not use every step.
Class: Metabolism > Metabolism of cofactors and vitamins

[Heme biosynthesis, plants and bacteria, glutamate => heme (module M00121, complete in this genome)]
1) L-Glutamate => L-Glutamyl-tRNA(Glu). tRNA(Glu) + L-Glutamate + ATP <=> L-Glutamyl-tRNA(Glu) + Diphosphate + AMP (R05578, EC 6.1.1.17). Catalysed by glutamyl-tRNA synthetase: gltX (GJ672_06555), GJ672_07230.
2) L-Glutamyl-tRNA(Glu) => (S)-4-Amino-5-oxopentanoate. L-Glutamyl-tRNA(Glu) + NADPH + H+ <=> (S)-4-Amino-5-oxopentanoate + tRNA(Glu) + NADP+ (R04109, EC 1.2.1.70). Catalysed by glutamyl-tRNA reductase: GJ672_07945.
3) (S)-4-Amino-5-oxopentanoate => 5-Aminolevulinate. 5-Aminolevulinate <=> (S)-4-Amino-5-oxopentanoate (R02272, EC 5.4.3.8). Catalysed by glutamate-1-semialdehyde 2,1-aminomutase: hemL (GJ672_08620).
4) 5-Aminolevulinate => Porphobilinogen. 2 5-Aminolevulinate <=> Porphobilinogen + 2 H2O (R00036, EC 4.2.1.24). Catalysed by porphobilinogen synthase: hemB (GJ672_01360).
5) Porphobilinogen => Hydroxymethylbilane. 4 Porphobilinogen + H2O <=> Hydroxymethylbilane + 4 Ammonia (R00084, EC 2.5.1.61). Catalysed by hydroxymethylbilane synthase: hemC (GJ672_00155).
6) Hydroxymethylbilane => Uroporphyrinogen III. Hydroxymethylbilane <=> Uroporphyrinogen III + H2O (R03165, EC 4.2.1.75). Catalysed by uroporphyrinogen-III synthase: GJ672_00160.
7) Uroporphyrinogen III => Coproporphyrinogen III. Uroporphyrinogen III <=> Coproporphyrinogen III + 4 CO2 (R03197, EC 4.1.1.37). Catalysed by uroporphyrinogen decarboxylase: hemE (GJ672_01370).
8) Coproporphyrinogen III => Protoporphyrinogen IX. Coproporphyrinogen III + Oxygen <=> Protoporphyrinogen IX + 2 CO2 + 2 H2O (R03220, EC 1.3.3.3). Catalysed by coproporphyrinogen III oxidase: hemF (GJ672_00215). Alternatively: Coproporphyrinogen III + 2 S-Adenosyl-L-methionine <=> Protoporphyrinogen IX + 2 CO2 + 2 L-Methionine + 2 5'-Deoxyadenosine (R06895, EC 1.3.98.3). Catalysed by oxygen-independent coproporphyrinogen III oxidase: hemN (GJ672_08550).
9) Protoporphyrinogen IX => Protoporphyrin. Protoporphyrinogen IX + 3 Acceptor <=> Protoporphyrin + 3 Reduced acceptor (R12605, EC 1.3.99.-). Catalysed by protoporphyrinogen IX oxidase: hemJ (GJ672_08515).
10) Protoporphyrin => Heme. Protoporphyrin + Fe2+ <=> Heme + 2 H+ (R00310, EC 4.98.1.1). Catalysed by protoporphyrin/coproporphyrin ferrochelatase: GJ672_00875.

[Siroheme biosynthesis, glutamyl-tRNA => siroheme (module M00846, complete in this genome)]
1) L-Glutamyl-tRNA(Glu) => (S)-4-Amino-5-oxopentanoate. Reaction R04109 (GJ672_07945), as in step 2 of module M00121.
2) (S)-4-Amino-5-oxopentanoate => 5-Aminolevulinate. Reaction R02272 (hemL), as in step 3 of module M00121.
3) 5-Aminolevulinate => Porphobilinogen. Reaction R00036 (hemB), as in step 4 of module M00121.
4) Porphobilinogen => Hydroxymethylbilane. Reaction R00084 (hemC), as in step 5 of module M00121.
5) Hydroxymethylbilane => Uroporphyrinogen III. Reaction R03165 (GJ672_00160), as in step 6 of module M00121.
6) Uroporphyrinogen III => Precorrin 2. 2 S-Adenosyl-L-methionine + Uroporphyrinogen III <=> 2 S-Adenosyl-L-homocysteine + Precorrin 2 (R03194, EC 2.1.1.107). Catalysed by uroporphyrin-III C-methyltransferase / precorrin-2 dehydrogenase / sirohydrochlorin ferrochelatase: cobA (GJ672_04995); uroporphyrin-III C-methyltransferase: GJ672_00165.
7) Precorrin 2 => Sirohydrochlorin. Precorrin 2 + NAD+ <=> Sirohydrochlorin + NADH + H+ (R03947, EC 1.3.1.76). Catalysed by uroporphyrin-III C-methyltransferase / precorrin-2 dehydrogenase / sirohydrochlorin ferrochelatase: cobA.
8) Sirohydrochlorin => Siroheme. Siroheme + 2 H+ <=> Fe2+ + Sirohydrochlorin (R02864, EC 4.99.1.4). Catalysed by uroporphyrin-III C-methyltransferase / precorrin-2 dehydrogenase / sirohydrochlorin ferrochelatase: cobA.

[Further reactions]
- Cob(II)yrinate a,c diamide => Adenosyl cobyrinate a,c diamide. 2 ATP + 2 Cob(II)yrinate a,c diamide + [Reduced NADPH---hemoprotein reductase] <=> 2 Triphosphate + 2 Adenosyl cobyrinate a,c diamide + [Oxidized NADPH---hemoprotein reductase] (R12184, EC 2.5.1.17). Catalysed by cob(I)alamin adenosyltransferase: GJ672_01030, GJ672_08585.
- Coproporphyrin III => Fe-coproporphyrin III. Fe-coproporphyrin III + 2 H+ <=> Coproporphyrin III + Fe2+ (R11329, EC 4.99.1.9). Catalysed by protoporphyrin/coproporphyrin ferrochelatase: GJ672_00875.
- Cob(I)yrinate a,c diamide => Adenosyl cobyrinate a,c diamide. Cob(I)yrinate a,c diamide + ATP <=> Adenosyl cobyrinate a,c diamide + Triphosphate (R05220, EC 2.5.1.17). Catalysed by cob(I)alamin adenosyltransferase: GJ672_01030, GJ672_08585.
- Uroporphyrinogen I => Coproporphyrinogen I. Uroporphyrinogen I <=> Coproporphyrinogen I + 4 CO2 (R04972, EC 4.1.1.37). Catalysed by uroporphyrinogen decarboxylase: hemE.
- Heme => Heme O. Heme + H2O + trans,trans-Farnesyl diphosphate <=> Heme O + Diphosphate (R07411, EC 2.5.1.141). Catalysed by heme o synthase: GJ672_01550.
- Heme O => Heme A. Heme O + H2O + 2 Acceptor <=> Heme A + 2 Reduced acceptor (R07412, EC 1.17.99.9). Catalysed by heme a synthase: GJ672_01545.
- Cob(I)alamin => Cobamide coenzyme. ATP + Cob(I)alamin <=> Triphosphate + Cobamide coenzyme (R01492, EC 2.5.1.17). Catalysed by cob(I)alamin adenosyltransferase: GJ672_01030, GJ672_08585.
- Cobinamide => Adenosyl cobinamide. ATP + Cobinamide <=> Triphosphate + Adenosyl cobinamide (R07268, EC 2.5.1.17). Catalysed by cob(I)alamin adenosyltransferase: GJ672_01030, GJ672_08585.

[Modules complete in this genome]
- Heme biosynthesis, plants and bacteria, glutamate => heme (M00121)
- Siroheme biosynthesis, glutamyl-tRNA => siroheme (M00846)
